EMBL GEMs Rubellimicrobium thermophilum DSM 16684: Lysine metabolism
Organism: Rubellimicrobium thermophilum DSM 16684
16 reactions and 8 genes.
The model file names no subsystems; reactions are grouped by the subsystem or pathway that their identifiers have in BiGG, VMH, KEGG or MetaCyc, so a group may be only a fragment of its pathway.

- L-Lysine + O2 → CO2 + H+ + H2O + 5-Aminopentanamide in the cytosol. Lysine oxygenase (EC 1.13.12.2), no gene assigned.
- H2O + 5-Aminopentanamide → 5-Aminopentanoate + Ammonia in the cytosol. APENTAMAH (EC 3.5.1.30), no gene assigned.
- 2-Oxoglutarate + 5-Aminopentanoate ⇌ L-Glutamate + 5-Oxopentanoate in the cytosol. 5-aminopentanoate:2-oxoglutarate aminotransferase (EC 2.6.1.48), no gene assigned.
- L-Glutamate + 2 Oxoadipate ⇌ 2-Oxoglutarate + L 2 Aminoadipate in the cytosol. 2 aminoadipate transaminase (EC 2.6.1.39), no gene assigned.
- 2-Oxoglutarate + D-Lysine ⇌ D-Glutamate + 6-Amino-2-oxohexanoate in the cytosol. D Lysine2 oxoglutarate aminotransferase, no gene assigned.
- 6-Amino-2-oxohexanoate ⇌ H2O + Delta1-Piperideine-2-carboxylate in the cytosol. PPD2CSPp spontaneous cyclization reaction, no gene assigned.
- H+ + NADPH + Delta1-Piperideine-2-carboxylate → NADP+ + L-Pipecolate in the cytosol. L PipecolateNADP 2 oxidoreductase (EC 1.5.1.21), encoded by WP_021099169.1.
- O2 + L-Pipecolate → H+ + Hydrogen peroxide + 2,3,4,5-Tetrahydropyridine-2-carboxylate in the cytosol. L Pipecolateoxygen 1 6 oxidoreductase (EC 1.5.3.7), encoded by WP_021096440.1.
- H+ + H2O + 2,3,4,5-Tetrahydropyridine-2-carboxylate ⇌ L 2 Aminoadipate 6 semialdehyde in the cytosol. AAPSAS (EC 1.2.1.31, 1.4.1.18), no gene assigned.
- H2O + NAD+ + L 2 Aminoadipate 6 semialdehyde → 2 H+ + NADH + L 2 Aminoadipate in the cytosol. L-aminoadipate-semialdehyde dehydrogenase (NADH) (EC 1.2.1.31), no gene assigned.
- H2O + NAD+ + 5-Oxopentanoate → 2 H+ + NADH + Glutarate in the cytosol. Glutarate-semialdehyde:NAD+ oxidoreductase (EC 1.2.1.20), encoded by WP_021097570.1 or WP_021098065.1.
- ATP + CoA + Glutarate → ADP + Phosphate + Glutaryl-CoA in the cytosol. Glutaryl-CoA synthetase (EC 6.2.1.6), encoded by WP_021098148.1.
- FAD + H+ + Glutaryl-CoA → Crotonoyl-CoA + CO2 + FADH2 in the cytosol. Glutaryl-CoA dehydrogenase (citosol) (EC 1.3.99.7), encoded by WP_021099029.1.
- L-Lysine ⇌ D-Lysine in the cytosol. Lysine racemase (EC 5.1.1.9), no gene assigned.
- H+ + 2 Oxoadipate + Lipoamide → CO2 + S-Glutaryldihydrolipoamide in the cytosol. 2 Oxoadipatelipoamde 2 oxidoreductase decarboxylating and acceptor succinylating (EC 1.2.4.2), encoded by WP_021098146.1.
- CoA + S-Glutaryldihydrolipoamide → Dihydrolipoamide + Glutaryl-CoA in the cytosol. Glutaryl CoAdihydrolipoamide S succinyltransferase (EC 2.3.1.61), encoded by WP_021098147.1.

Genes: WP_021099169.1, WP_021098148.1, WP_021098147.1, WP_021099029.1, WP_021096440.1, WP_021098146.1, WP_021097570.1, WP_021098065.1